# Protein biosynthesis > aminoacyl-tRNA synthetase activities

Organism: Schrenkiella parvula
Source: MapMan bin assignment (PLAZA 5.0)

Protein biosynthesis > aminoacyl-tRNA synthetase activities > alanine-tRNA ligase (3):
Sp6g22620, Sp1g37060, Sp3g25110

Protein biosynthesis > aminoacyl-tRNA synthetase activities > histidine-tRNA ligase (2):
Sp3g01790, Sp7g12050

Protein biosynthesis > aminoacyl-tRNA synthetase activities > isoleucine-tRNA ligase (2):
- Sp7g00280
- Sp2g19410

Protein biosynthesis > aminoacyl-tRNA synthetase activities > leucine-tRNA ligase (2):
- Sp1g08230
- Sp6g04490

Protein biosynthesis > aminoacyl-tRNA synthetase activities > lysine-tRNA ligase (2):
- Sp3g09940
- Sp3g11700

Protein biosynthesis > aminoacyl-tRNA synthetase activities > methionine-tRNA ligase (3):
- Sp5g07070
- Sp7g11570
- Sp4g22990

Protein biosynthesis > aminoacyl-tRNA synthetase activities > phenylalanine-tRNA ligase (1):
- Sp5g04580

Protein biosynthesis > aminoacyl-tRNA synthetase activities > phenylalanine-tRNA ligase heterodimer (2):
- Sp6g28120
- Sp4g00870

Protein biosynthesis > aminoacyl-tRNA synthetase activities > proline-tRNA ligase (2):
- Sp6g14710
- Sp5g01250

Protein biosynthesis > aminoacyl-tRNA synthetase activities > serine-tRNA ligase (2):
- Sp1g10490
- Sp2g20690

Protein biosynthesis > aminoacyl-tRNA synthetase activities > threonine-tRNA ligase (2):
Sp2g21160 Sp3g23420

Protein biosynthesis > aminoacyl-tRNA synthetase activities > arginine-tRNA ligase (1):
Sp7g24270

Protein biosynthesis > aminoacyl-tRNA synthetase activities > tryptophan-tRNA ligase (3):
Sp3g03440 Sp4g05700 Sp6g11650

Protein biosynthesis > aminoacyl-tRNA synthetase activities > tyrosine-tRNA ligase (2):
Sp1g24590 Sp3g01700

Protein biosynthesis > aminoacyl-tRNA synthetase activities > valine-tRNA ligase (2):
- Sp1g12970
- Sp6g27440

Protein biosynthesis > aminoacyl-tRNA synthetase activities > asparagine-tRNA ligase (3):
- Sp6g18450
- Sp7g16870
- Sp3g06340

Protein biosynthesis > aminoacyl-tRNA synthetase activities > aspartate-tRNA ligase (2):
Sp7g29070, Sp7g31500

Protein biosynthesis > aminoacyl-tRNA synthetase activities > cysteine-tRNA ligase (2):
- Sp4g13650
- Sp7g03100

Protein biosynthesis > aminoacyl-tRNA synthetase activities > glutamine-tRNA ligase (2):
Sp5g23380, Sp1g22870

Protein biosynthesis > aminoacyl-tRNA synthetase activities > glutamate-tRNA ligase (2):
Sp2g21350, Sp2g27120

Protein biosynthesis > aminoacyl-tRNA synthetase activities > glutamyl-tRNA-dependent amidotransferase complex (3):
- Sp2g14920
- Sp3g22110
- Sp7g30690

Protein biosynthesis > aminoacyl-tRNA synthetase activities > glycine-tRNA ligase (2):
Sp1g25770, Sp5g30300

Identifier: 17.2
Parent bin: Protein biosynthesis
Child terms with annotated genes: Protein biosynthesis > aminoacyl-tRNA synthetase activities > alanine-tRNA ligase (3); Protein biosynthesis > aminoacyl-tRNA synthetase activities > histidine-tRNA ligase (2); Protein biosynthesis > aminoacyl-tRNA synthetase activities > isoleucine-tRNA ligase (2); Protein biosynthesis > aminoacyl-tRNA synthetase activities > leucine-tRNA ligase (2); Protein biosynthesis > aminoacyl-tRNA synthetase activities > lysine-tRNA ligase (2); Protein biosynthesis > aminoacyl-tRNA synthetase activities > methionine-tRNA ligase (3); Protein biosynthesis > aminoacyl-tRNA synthetase activities > phenylalanine-tRNA ligase (1); Protein biosynthesis > aminoacyl-tRNA synthetase activities > phenylalanine-tRNA ligase heterodimer (2); Protein biosynthesis > aminoacyl-tRNA synthetase activities > proline-tRNA ligase (2); Protein biosynthesis > aminoacyl-tRNA synthetase activities > serine-tRNA ligase (2); Protein biosynthesis > aminoacyl-tRNA synthetase activities > threonine-tRNA ligase (2); Protein biosynthesis > aminoacyl-tRNA synthetase activities > arginine-tRNA ligase (1); Protein biosynthesis > aminoacyl-tRNA synthetase activities > tryptophan-tRNA ligase (3); Protein biosynthesis > aminoacyl-tRNA synthetase activities > tyrosine-tRNA ligase (2); Protein biosynthesis > aminoacyl-tRNA synthetase activities > valine-tRNA ligase (2); Protein biosynthesis > aminoacyl-tRNA synthetase activities > asparagine-tRNA ligase (3); Protein biosynthesis > aminoacyl-tRNA synthetase activities > aspartate-tRNA ligase (2); Protein biosynthesis > aminoacyl-tRNA synthetase activities > cysteine-tRNA ligase (2); Protein biosynthesis > aminoacyl-tRNA synthetase activities > glutamine-tRNA ligase (2); Protein biosynthesis > aminoacyl-tRNA synthetase activities > glutamate-tRNA ligase (2); Protein biosynthesis > aminoacyl-tRNA synthetase activities > glutamyl-tRNA-dependent amidotransferase complex (3); Protein biosynthesis > aminoacyl-tRNA synthetase activities > glycine-tRNA ligase (2)
